# Coenzyme metabolism > prenylquinone biosynthesis > solanesyl diphosphate synthase activities > solanesyl diphosphate synthase (SPS1/2)

Organism: Utricularia gibba
Source: MapMan bin assignment (PLAZA 5.0)

Genes assigned to this bin (2):
- unitig_37.g12550
- unitig_46.g18306

Identifier: 7.8.2.1
Parent bin: Coenzyme metabolism > prenylquinone biosynthesis > solanesyl diphosphate synthase activities
